A KEGG organism pathway
Organism: Aminipila butyrica (Prokaryotes > Bacteria > Clostridia > Aminipila)
Derived from the reference map by orthology, which does not show that the pathway is active here.

Reaction sequence 1
1. Pantothenate => D-4'-Phosphopantothenate. ATP + Pantothenate <=> ADP + D-4'-Phosphopantothenate (R03018, EC 2.7.1.33). Catalysed by type III pantothenate kinase: Ami103574_13730.
2. D-4'-Phosphopantothenate => (R)-4'-Phosphopantothenoyl-L-cysteine. CTP + D-4'-Phosphopantothenate + L-Cysteine <=> CMP + Diphosphate + (R)-4'-Phosphopantothenoyl-L-cysteine (R04231, EC 6.3.2.5). Catalysed by phosphopantothenoylcysteine decarboxylase / phosphopantothenate---cysteine ligase: coaBC (Ami103574_15465).
3. (R)-4'-Phosphopantothenoyl-L-cysteine => Pantetheine 4'-phosphate. (R)-4'-Phosphopantothenoyl-L-cysteine <=> Pantetheine 4'-phosphate + CO2 (R03269, EC 4.1.1.36). Catalysed by phosphopantothenoylcysteine decarboxylase / phosphopantothenate---cysteine ligase: coaBC.
4. Pantetheine 4'-phosphate <=> Dephospho-CoA. ATP + Pantetheine 4'-phosphate <=> Diphosphate + Dephospho-CoA (R03035, EC 2.7.7.3). Catalysed by pantetheine-phosphate adenylyltransferase: coaD (Ami103574_08540).
5. Dephospho-CoA => CoA. ATP + Dephospho-CoA <=> ADP + CoA (R00130, EC 2.7.1.24). Catalysed by dephospho-CoA kinase: Ami103574_09030.

Further reactions
* L-Valine <=> 3-Methyl-2-oxobutanoic acid. L-Valine + 2-Oxoglutarate <=> 3-Methyl-2-oxobutanoic acid + L-Glutamate (R01214, EC 2.6.1.42). Catalysed by branched-chain amino acid aminotransferase: Ami103574_12035.
* 3-Aminopropanal => beta-Alanine. 3-Aminopropanal + NAD+ + H2O <=> beta-Alanine + NADH + H+ (R00904, EC 1.2.1.3). Catalysed by aldehyde dehydrogenase (NAD+): Ami103574_10630.
* Pantetheine 4'-phosphate <=> Dephospho-CoA. Dephospho-CoA + H2O <=> Pantetheine 4'-phosphate + AMP (R03036, EC 3.6.1.9). Catalysed by nucleoside triphosphate diphosphatase: mazG (Ami103574_09905).
* CoA + Apo-[acyl-carrier protein] => Acyl-carrier protein + Adenosine 3',5'-bisphosphate. CoA + Apo-[acyl-carrier protein] <=> Adenosine 3',5'-bisphosphate + Acyl-carrier protein (R01625, EC 2.7.8.-). Catalysed by 4'-phosphopantetheinyl transferase: Ami103574_07510.
* Pyruvate => (S)-2-Acetolactate. (S)-2-Acetolactate + CO2 <=> 2 Pyruvate (R00226, EC 2.2.1.6). Catalysed by acetolactate synthase I/II/III large subunit: ilvB (Ami103574_01480); acetolactate synthase I/III small subunit: ilvN (Ami103574_01485).
* (S)-2-Acetolactate => (R)-2,3-Dihydroxy-3-methylbutanoate. (R)-2,3-Dihydroxy-3-methylbutanoate + NADP+ <=> (S)-2-Acetolactate + NADPH + H+ (R04439, EC 1.1.1.86). Catalysed by ketol-acid reductoisomerase: ilvC (Ami103574_01490).
* (R)-2,3-Dihydroxy-3-methylbutanoate => 3-Methyl-2-oxobutanoic acid. (R)-2,3-Dihydroxy-3-methylbutanoate <=> 3-Methyl-2-oxobutanoic acid + H2O (R04441, EC 4.2.1.9). Catalysed by dihydroxy-acid dehydratase: ilvD (Ami103574_01495).
* Pantetheine => Pantetheine 4'-phosphate. ATP + Pantetheine <=> ADP + Pantetheine 4'-phosphate (R02971, EC 2.7.1.33). Catalysed by type III pantothenate kinase: Ami103574_13730.
* N-((R)-Pantothenoyl)-L-cysteine => (R)-4'-Phosphopantothenoyl-L-cysteine. ATP + N-((R)-Pantothenoyl)-L-cysteine <=> ADP + (R)-4'-Phosphopantothenoyl-L-cysteine (R04391, EC 2.7.1.33). Catalysed by type III pantothenate kinase: Ami103574_13730.

The pathway described above: Pantothenate and CoA biosynthesis - Aminipila butyrica
KEGG pathway abut00770
Class: Metabolism > Metabolism of cofactors and vitamins

Modules complete in this genome
* Valine/isoleucine biosynthesis, pyruvate => valine / 2-oxobutanoate => isoleucine (M00019)
* Coenzyme A biosynthesis, pantothenate => CoA (M00120)
